Organism: Companilactobacillus kimchiensis. Proteins placed by automatic annotation (unreviewed entries).

Sub-pathway: D-fructose 6-phosphate from N-acetylneuraminate
Step 5 of 5: glucosamine-6-phosphate deaminase (EC 3.5.99.6). Genes: nagB (IV57_GL000629, A0A0R2LAM0)
  alpha-D-glucosamine 6-phosphate + H2O = beta-D-fructose 6-phosphate + NH4(+) [RHEA:12172]

Pathway: N-acetylneuraminate degradation (amino-sugar metabolism) in Companilactobacillus kimchiensis.
